Tricarboxylic acid cycle in Aquimarina amphilecti

Class: Carbohydrate metabolism. Proteins placed by automatic annotation (unreviewed entries).

Sub-pathway: (S)-malate from fumarate
Step 1 of 1: fumarate hydratase (EC 4.2.1.2). Genes: fumC (SAMN04487910_4260, A0A1H7VXT6)
  (S)-malate = fumarate + H2O [RHEA:12460]

Sub-pathway: isocitrate from oxaloacetate
Step 1 of 2: citrate synthase (unknown stereospecificity) (EC 2.3.3.16); citrate (Si)-synthase (EC 2.3.3.1). Genes: SAMN04487910_3771 (A0A1H7UK73)
  oxaloacetate + acetyl-CoA + H2O = citrate + CoA + H(+) [RHEA:16845]
Step 2 of 2: aconitate hydratase (EC 4.2.1.3). Genes: SAMN04487910_3435 (A0A1H7TH03)
  citrate = D-threo-isocitrate [RHEA:10336]

Sub-pathway: succinate from succinyl-CoA (ligase route)
Step 1 of 1: succinate--CoA ligase (ADP-forming) (EC 6.2.1.5); succinate--CoA ligase (GDP-forming) (EC 6.2.1.4). Genes: sucD (SAMN04487910_0783, A0A1H7HY69), sucC (SAMN04487910_3406, A0A1H7TFS6)
  succinate + ATP + CoA = succinyl-CoA + ADP + phosphate [RHEA:17661]
  GTP + succinate + CoA = succinyl-CoA + GDP + phosphate [RHEA:22120]
